Organism: Catonella morbi ATCC 51271. Proteins placed by automatic annotation (unreviewed entries).

Member: galactokinase (EC 2.7.1.6). Genes: galK (GCWU0000282_000282, V2Y6L5)
  alpha-D-galactose + ATP = alpha-D-galactose 1-phosphate + ADP + H(+) [RHEA:13553]
Member: UDP-glucose--hexose-1-phosphate uridylyltransferase (EC 2.7.7.12). Genes: galT (GCWU0000282_001283, V2Y7E0)
  alpha-D-galactose 1-phosphate + UDP-alpha-D-glucose = alpha-D-glucose 1-phosphate + UDP-alpha-D-galactose [RHEA:13989]
Member: UDP-glucose 4-epimerase (EC 5.1.3.2). Genes: GCWU0000282_003260 (V2XHS3)
  UDP-alpha-D-glucose = UDP-alpha-D-galactose [RHEA:22168]

Pathway: galactose metabolism (carbohydrate metabolism) in Catonella morbi ATCC 51271.
